# Lipoic acid metabolism - Cellulosimicrobium protaetiae
KEGG pathway cprt00785
Organism: Cellulosimicrobium protaetiae (Prokaryotes > Bacteria > Actinomycetota > Cellulosimicrobium)
Projected from a reference pathway through KEGG orthologs, so not all of it need apply to this organism.
Class: Metabolism > Metabolism of cofactors and vitamins

Pyruvate oxidation, pyruvate => acetyl-CoA (module M00307, complete in this genome)
1) Pyruvate + Thiamin diphosphate => 2-(alpha-Hydroxyethyl)thiamine diphosphate. Pyruvate + Thiamin diphosphate <=> 2-(alpha-Hydroxyethyl)thiamine diphosphate + CO2 (R00014, EC 1.2.4.1). Catalysed by pyruvate dehydrogenase E1 component: aceE (FIC82_010020).
2) 2-(alpha-Hydroxyethyl)thiamine diphosphate + Enzyme N6-(lipoyl)lysine <=> [Dihydrolipoyllysine-residue acetyltransferase] S-acetyldihydrolipoyllysine + Thiamin diphosphate (R03270, EC 1.2.4.1). Catalysed by pyruvate dehydrogenase E1 component: aceE.
3) [Dihydrolipoyllysine-residue acetyltransferase] S-acetyldihydrolipoyllysine => Acetyl-CoA + Enzyme N6-(dihydrolipoyl)lysine. Acetyl-CoA + Enzyme N6-(dihydrolipoyl)lysine <=> CoA + [Dihydrolipoyllysine-residue acetyltransferase] S-acetyldihydrolipoyllysine (R02569, EC 2.3.1.12). Catalysed by pyruvate dehydrogenase E2 component (dihydrolipoyllysine-residue acetyltransferase): sucB (FIC82_010295).
* Alternative to steps 1-3: Pyruvate => Acetyl-CoA. Pyruvate + CoA + NAD+ <=> Acetyl-CoA + CO2 + NADH + H+ (R00209, EC 1.2.1.104). Catalysed by pyruvate dehydrogenase E1 component: aceE; dihydrolipoyl dehydrogenase: lpdA (FIC82_009090), lpdA (FIC82_010300); pyruvate dehydrogenase E2 component (dihydrolipoyllysine-residue acetyltransferase): sucB.
4) Enzyme N6-(dihydrolipoyl)lysine <=> Enzyme N6-(lipoyl)lysine. Enzyme N6-(dihydrolipoyl)lysine + NAD+ <=> Enzyme N6-(lipoyl)lysine + NADH + H+ (R07618, EC 1.8.1.4). Catalysed by dihydrolipoyl dehydrogenase: lpdA.

Lipoic acid biosynthesis, plants and bacteria, octanoyl-ACP => dihydrolipoyl-E2/H (module M00881, complete in this genome)
1) Octanoyl-[acp] => [Lipoyl-carrier protein E2]-N6-octanoyl-L-lysine. Octanoyl-[acp] + Lipoyl-carrier protein E2 <=> [Lipoyl-carrier protein E2]-N6-octanoyl-L-lysine + Acyl-carrier protein (R12427, EC 2.3.1.181). Catalysed by lipoyl(octanoyl) transferase: lipB (FIC82_010260).
2) [Lipoyl-carrier protein E2]-N6-octanoyl-L-lysine => Enzyme N6-(dihydrolipoyl)lysine. [Lipoyl-carrier protein E2]-N6-octanoyl-L-lysine + [Fe-S] cluster scaffold protein carrying a [4Fe-4S]2+ cluster + 2 S-Adenosyl-L-methionine + 2 Reduced [2Fe-2S] ferredoxin + 8 H+ <=> Enzyme N6-(dihydrolipoyl)lysine + [Fe-S] cluster scaffold protein + 2 Hydrogen sulfide + 4 Fe2+ + 2 L-Methionine + 2 5'-Deoxyadenosine + 2 Oxidized [2Fe-2S] ferredoxin (R12423, EC 2.8.1.8). Catalysed by lipoyl synthase: lipA (FIC82_010250).
3) From the substrate of step 1: Octanoyl-[acp] => [Glycine cleavage system H]-N6-octanoyl-L-lysine. Octanoyl-[acp] + Glycine cleavage system H <=> [Glycine cleavage system H]-N6-octanoyl-L-lysine + Acyl-carrier protein (R12428, EC 2.3.1.181). Catalysed by lipoyl(octanoyl) transferase: lipB.
4) [Glycine cleavage system H]-N6-octanoyl-L-lysine => Dihydrolipoylprotein. [Glycine cleavage system H]-N6-octanoyl-L-lysine + [Fe-S] cluster scaffold protein carrying a [4Fe-4S]2+ cluster + 2 S-Adenosyl-L-methionine + 2 Reduced [2Fe-2S] ferredoxin + 8 H+ <=> Dihydrolipoylprotein + [Fe-S] cluster scaffold protein + 2 Hydrogen sulfide + 4 Fe2+ + 2 L-Methionine + 2 5'-Deoxyadenosine + 2 Oxidized [2Fe-2S] ferredoxin (R12424, EC 2.8.1.8). Catalysed by lipoyl synthase: lipA.

Glycine cleavage system (module M00621, complete in this genome)
1) Glycine + Lipoylprotein <=> [Protein]-S8-aminomethyldihydrolipoyllysine + CO2 (R03425, EC 1.4.4.2). Catalysed by glycine cleavage system P protein (glycine dehydrogenase): gcvP (FIC82_001715).
2) [Protein]-S8-aminomethyldihydrolipoyllysine + Tetrahydrofolate <=> Dihydrolipoylprotein + 5,10-Methylenetetrahydrofolate + Ammonia (R04125, EC 2.1.2.10). Catalysed by glycine cleavage system T protein (aminomethyltransferase): gcvT (FIC82_001710).
3) Dihydrolipoylprotein <=> Lipoylprotein. Dihydrolipoylprotein + NAD+ <=> Lipoylprotein + NADH + H+ (R03815, EC 1.8.1.4). Catalysed by dihydrolipoyl dehydrogenase: lpdA.
4) From the substrate of step 2: Glycine + Tetrahydrofolate => Ammonia + 5,10-Methylenetetrahydrofolate. Glycine + Tetrahydrofolate + NAD+ <=> 5,10-Methylenetetrahydrofolate + Ammonia + CO2 + NADH + H+ (R01221, EC 1.4.1.27). Catalysed by glycine cleavage system P protein (glycine dehydrogenase): gcvP; dihydrolipoyl dehydrogenase: lpdA; glycine cleavage system T protein (aminomethyltransferase): gcvT; glycine cleavage system H protein: gcvH (FIC82_001705).

Further reactions
* Links Enzyme N6-(dihydrolipoyl)lysine + 2-Methylpropanoyl-CoA and [Dihydrolipoyllysine-residue (2-methylpropanoyl)transferase] S-(2-methylpropanoyl)dihydrolipoyllysine. 2-Methylpropanoyl-CoA + Enzyme N6-(dihydrolipoyl)lysine <=> CoA + [Dihydrolipoyllysine-residue (2-methylpropanoyl)transferase] S-(2-methylpropanoyl)dihydrolipoyllysine (R02662, EC 2.3.1.168). Catalysed by 2-oxoisovalerate dehydrogenase E2 component (dihydrolipoyl transacylase): FIC82_000240, FIC82_000685.
* Links Enzyme N6-(dihydrolipoyl)lysine + (S)-2-Methylbutanoyl-CoA and [Dihydrolipoyllysine-residue (2-methylpropanoyl)transferase] S-(2-methylbutanoyl)dihydrolipoyllysine. (S)-2-Methylbutanoyl-CoA + Enzyme N6-(dihydrolipoyl)lysine <=> CoA + [Dihydrolipoyllysine-residue (2-methylpropanoyl)transferase] S-(2-methylbutanoyl)dihydrolipoyllysine (R03174, EC 2.3.1.168). Catalysed by 2-oxoisovalerate dehydrogenase E2 component (dihydrolipoyl transacylase): FIC82_000240, FIC82_000685.
* Links Enzyme N6-(dihydrolipoyl)lysine + 3-Methylbutanoyl-CoA and [Dihydrolipoyllysine-residue (2-methylpropanoyl)transferase] S-(3-methylbutanoyl)dihydrolipoyllysine. 3-Methylbutanoyl-CoA + Enzyme N6-(dihydrolipoyl)lysine <=> CoA + [Dihydrolipoyllysine-residue (2-methylpropanoyl)transferase] S-(3-methylbutanoyl)dihydrolipoyllysine (R04097, EC 2.3.1.168). Catalysed by 2-oxoisovalerate dehydrogenase E2 component (dihydrolipoyl transacylase): FIC82_000240, FIC82_000685.
* 2-Oxoglutarate + Thiamin diphosphate => 3-Carboxy-1-hydroxypropyl-ThPP. 2-Oxoglutarate + Thiamin diphosphate <=> 3-Carboxy-1-hydroxypropyl-ThPP + CO2 (R00621, EC 1.2.4.2). Catalysed by multifunctional 2-oxoglutarate metabolism enzyme: FIC82_008050.
* 3-Carboxy-1-hydroxypropyl-ThPP + Enzyme N6-(lipoyl)lysine <=> [Dihydrolipoyllysine-residue succinyltransferase] S-succinyldihydrolipoyllysine + Thiamin diphosphate (R03316, EC 1.2.4.2). Catalysed by multifunctional 2-oxoglutarate metabolism enzyme: FIC82_008050.
* Links Thiamin diphosphate + 3-Methyl-2-oxobutanoic acid and 2-Methyl-1-hydroxypropyl-ThPP. 3-Methyl-2-oxobutanoic acid + Thiamin diphosphate <=> 2-Methyl-1-hydroxypropyl-ThPP + CO2 (R07599, EC 1.2.4.4). Catalysed by 2-oxoisovalerate dehydrogenase E1 component subunit alpha: pdhA (FIC82_000250), FIC82_000695; 2-oxoisovalerate dehydrogenase E1 component subunit beta: FIC82_000245, FIC82_000690.
* Links 2-Methyl-1-hydroxypropyl-ThPP + Enzyme N6-(lipoyl)lysine and Thiamin diphosphate + [Dihydrolipoyllysine-residue (2-methylpropanoyl)transferase] S-(2-methylpropanoyl)dihydrolipoyllysine. 2-Methyl-1-hydroxypropyl-ThPP + Enzyme N6-(lipoyl)lysine <=> [Dihydrolipoyllysine-residue (2-methylpropanoyl)transferase] S-(2-methylpropanoyl)dihydrolipoyllysine + Thiamin diphosphate (R07600, EC 1.2.4.4). Catalysed by 2-oxoisovalerate dehydrogenase E1 component subunit alpha: pdhA, FIC82_000695; 2-oxoisovalerate dehydrogenase E1 component subunit beta: FIC82_000245, FIC82_000690.
* Links Thiamin diphosphate + 4-Methyl-2-oxopentanoate and 3-Methyl-1-hydroxybutyl-ThPP. 4-Methyl-2-oxopentanoate + Thiamin diphosphate <=> 3-Methyl-1-hydroxybutyl-ThPP + CO2 (R07601, EC 1.2.4.4). Catalysed by 2-oxoisovalerate dehydrogenase E1 component subunit alpha: pdhA, FIC82_000695; 2-oxoisovalerate dehydrogenase E1 component subunit beta: FIC82_000245, FIC82_000690.
* Links 3-Methyl-1-hydroxybutyl-ThPP + Enzyme N6-(lipoyl)lysine and Thiamin diphosphate + [Dihydrolipoyllysine-residue (2-methylpropanoyl)transferase] S-(3-methylbutanoyl)dihydrolipoyllysine. 3-Methyl-1-hydroxybutyl-ThPP + Enzyme N6-(lipoyl)lysine <=> [Dihydrolipoyllysine-residue (2-methylpropanoyl)transferase] S-(3-methylbutanoyl)dihydrolipoyllysine + Thiamin diphosphate (R07602, EC 1.2.4.4). Catalysed by 2-oxoisovalerate dehydrogenase E1 component subunit alpha: pdhA, FIC82_000695; 2-oxoisovalerate dehydrogenase E1 component subunit beta: FIC82_000245, FIC82_000690.
* Links Thiamin diphosphate + (S)-3-Methyl-2-oxopentanoic acid and 2-Methyl-1-hydroxybutyl-ThPP. (S)-3-Methyl-2-oxopentanoic acid + Thiamin diphosphate <=> 2-Methyl-1-hydroxybutyl-ThPP + CO2 (R07603, EC 1.2.4.4). Catalysed by 2-oxoisovalerate dehydrogenase E1 component subunit alpha: pdhA, FIC82_000695; 2-oxoisovalerate dehydrogenase E1 component subunit beta: FIC82_000245, FIC82_000690.
* Links 2-Methyl-1-hydroxybutyl-ThPP + Enzyme N6-(lipoyl)lysine and Thiamin diphosphate + [Dihydrolipoyllysine-residue (2-methylpropanoyl)transferase] S-(2-methylbutanoyl)dihydrolipoyllysine. 2-Methyl-1-hydroxybutyl-ThPP + Enzyme N6-(lipoyl)lysine <=> [Dihydrolipoyllysine-residue (2-methylpropanoyl)transferase] S-(2-methylbutanoyl)dihydrolipoyllysine + Thiamin diphosphate (R07604, EC 1.2.4.4). Catalysed by 2-oxoisovalerate dehydrogenase E1 component subunit alpha: pdhA, FIC82_000695; 2-oxoisovalerate dehydrogenase E1 component subunit beta: FIC82_000245, FIC82_000690.
* [Dihydrolipoyllysine-residue succinyltransferase] S-succinyldihydrolipoyllysine => Succinyl-CoA + Enzyme N6-(dihydrolipoyl)lysine. Succinyl-CoA + Enzyme N6-(dihydrolipoyl)lysine <=> CoA + [Dihydrolipoyllysine-residue succinyltransferase] S-succinyldihydrolipoyllysine (R02570, EC 2.3.1.61). Catalysed by multifunctional 2-oxoglutarate metabolism enzyme: FIC82_008050.
* (R)-Lipoate => Lipoyl-AMP. ATP + (R)-Lipoate <=> Diphosphate + Lipoyl-AMP (R07770, EC 6.3.1.20). Catalysed by lipoate---protein ligase: FIC82_008860.
* Octanoic acid => [Lipoyl-carrier protein E2]-N6-octanoyl-L-lysine. ATP + Octanoic acid + Lipoyl-carrier protein E2 <=> [Lipoyl-carrier protein E2]-N6-octanoyl-L-lysine + AMP + Diphosphate (R12429, EC 6.3.1.20). Catalysed by lipoate---protein ligase: FIC82_008860.
* (R)-Lipoate => Lipoylprotein. ATP + (R)-Lipoate + Glycine cleavage system H <=> Lipoylprotein + AMP + Diphosphate (R12433, EC 6.3.1.20). Catalysed by lipoate---protein ligase: FIC82_008860.
* Dihydrolipoate => Dihydrolipoyl-AMP. ATP + Dihydrolipoate <=> Dihydrolipoyl-AMP + Diphosphate (R12434). Catalysed by lipoate---protein ligase: FIC82_008860.
* (R)-Lipoate => Enzyme N6-(lipoyl)lysine. ATP + (R)-Lipoate + Lipoyl-carrier protein E2 <=> Enzyme N6-(lipoyl)lysine + AMP + Diphosphate (R12449, EC 6.3.1.20). Catalysed by lipoate---protein ligase: FIC82_008860.

Modules complete in this genome
* Glycine cleavage system (M00621)
* Pyruvate oxidation, pyruvate => acetyl-CoA (M00307)
* Lipoic acid biosynthesis, plants and bacteria, octanoyl-ACP => dihydrolipoyl-E2/H (M00881)
